Organism: Ciconia maguari. Proteins placed by automatic annotation (unreviewed entries).

Sub-pathway: (R)-mevalonate from acetyl-CoA
Step 2 of 3: hydroxymethylglutaryl-CoA synthase (EC 2.3.3.10). Genes: Hmgcs2 (CICMAG_R00356, A0A7L0AYQ1), Hmgcs1 (CICMAG_R11179, A0A7L0B7S1)
  acetoacetyl-CoA + acetyl-CoA + H2O = (3S)-3-hydroxy-3-methylglutaryl-CoA + CoA + H(+) [RHEA:10188]
Step 3 of 3: hydroxymethylglutaryl-CoA reductase (NADPH) (EC 1.1.1.34). Genes: Hmgcr (CICMAG_R14163, A0A7L0B3X5)
  (R)-mevalonate + 2 NADP(+) + CoA = (3S)-3-hydroxy-3-methylglutaryl-CoA + 2 NADPH + 2 H(+) [RHEA:15989]

Pathway: (R)-mevalonate biosynthesis (metabolic intermediate biosynthesis) in Ciconia maguari.
